Organism: Pedobacter jejuensis. Proteins placed by automatic annotation (unreviewed entries).

Sub-pathway: L-leucine from 3-methyl-2-oxobutanoate
Step 1 of 4: 2-isopropylmalate synthase (EC 2.3.3.13). Genes: leuA (D7004_15940, A0A3N0BQ64)
  3-methyl-2-oxobutanoate + acetyl-CoA + H2O = (2S)-2-isopropylmalate + CoA + H(+) [RHEA:21524]
Step 2 of 4: 3-isopropylmalate dehydratase (EC 4.2.1.33). Genes: leuC (D7004_15910, A0A3N0BQB2), leuD (D7004_15925, A0A3N0BQD8)
  (2R,3S)-3-isopropylmalate = (2S)-2-isopropylmalate [RHEA:32287]
Step 3 of 4: 3-isopropylmalate dehydrogenase (EC 1.1.1.85). Genes: leuB (D7004_15935, A0A3N0BQD4)
  (2R,3S)-3-isopropylmalate + NAD(+) = 4-methyl-2-oxopentanoate + CO2 + NADH [RHEA:32271]
Step 4 of 4: branched-chain-amino-acid transaminase (EC 2.6.1.42). Genes: D7004_19710 (A0A3N0BLL7)
  L-leucine + 2-oxoglutarate = 4-methyl-2-oxopentanoate + L-glutamate [RHEA:18321]
  L-isoleucine + 2-oxoglutarate = (S)-3-methyl-2-oxopentanoate + L-glutamate [RHEA:24801]
  L-valine + 2-oxoglutarate = 3-methyl-2-oxobutanoate + L-glutamate [RHEA:24813]
Step 4 of 4: branched-chain-amino-acid transaminase (EC 2.6.1.42). Genes: ilvE (D7004_15870, A0A3N0BRE0)
  L-leucine + 2-oxoglutarate = 4-methyl-2-oxopentanoate + L-glutamate [RHEA:18321]
  L-valine + 2-oxoglutarate = 3-methyl-2-oxobutanoate + L-glutamate [RHEA:24813]
  L-isoleucine + 2-oxoglutarate = (S)-3-methyl-2-oxopentanoate + L-glutamate [RHEA:24801]

Pathway: L-leucine biosynthesis (amino-acid biosynthesis) in Pedobacter jejuensis.
